Organism: Furculomyces boomerangus. Proteins placed by automatic annotation (unreviewed entries).

Sub-pathway: nicotinamide D-ribonucleotide from 5-phospho-alpha-D-ribose 1-diphosphate and nicotinamide
Step 1 of 1: nicotinamide phosphoribosyltransferase (EC 2.4.2.12). Genes: BB559_005596 (A0A2T9Y7T6)
  beta-nicotinamide D-ribonucleotide + diphosphate = 5-phospho-alpha-D-ribose 1-diphosphate + nicotinamide + H(+) [RHEA:16149]

Sub-pathway: nicotinate D-ribonucleotide from nicotinate
Step 1 of 1: nicotinate phosphoribosyltransferase (EC 6.3.4.21). Genes: BB559_005446 (A0A2T9Y8M9)
  5-phospho-alpha-D-ribose 1-diphosphate + nicotinate + ATP + H2O = nicotinate beta-D-ribonucleotide + ADP + phosphate + diphosphate [RHEA:36163]

Sub-pathway: deamido-NAD(+) from nicotinate D-ribonucleotide
Step 1 of 1: nicotinate-nucleotide adenylyltransferase (EC 2.7.7.18); nicotinamide-nucleotide adenylyltransferase (EC 2.7.7.1). Genes: BB559_003923 (A0A2T9YHZ2)
  nicotinate beta-D-ribonucleotide + ATP + H(+) = deamido-NAD(+) + diphosphate [RHEA:22860]
  beta-nicotinamide D-ribonucleotide + ATP + H(+) = diphosphate + NAD(+) [RHEA:21360]

Sub-pathway: NAD(+) from deamido-NAD(+) (L-Gln route)
Step 1 of 1: NAD(+) synthase (glutamine-hydrolyzing) (EC 6.3.5.1). Genes: BB559_000170 (A0A2T9Z614), BB559_000166 (A0A2T9Z673)
  deamido-NAD(+) + L-glutamine + ATP + H2O = L-glutamate + AMP + diphosphate + NAD(+) + H(+) [RHEA:24384]

Sub-pathway: quinolinate from L-kynurenine
Step 1 of 3: kynurenine 3-monooxygenase (EC 1.14.13.9). Genes: BNA4 (BB559_004413, A0A2T9YEQ7), BNA4 (BB559_000012, A0A2T9Z6L7)
  L-kynurenine + NADPH + O2 + H(+) = 3-hydroxy-L-kynurenine + NADP(+) + H2O [RHEA:20545]
Step 2 of 3: kynureninase (EC 3.7.1.3). Genes: BNA5 (BB559_005340, A0A2T9Y7D8)
  3-hydroxy-L-kynurenine + H2O = 3-hydroxyanthranilate + L-alanine + H(+) [RHEA:25143]
  L-kynurenine + H2O = anthranilate + L-alanine + H(+) [RHEA:16813]

Pathway: NAD(+) biosynthesis (cofactor biosynthesis) in Furculomyces boomerangus.
